# Histidine metabolism - Ensifer aridi
KEGG pathway eaw00340
Organism: Ensifer aridi (Prokaryotes > Bacteria > Alphaproteobacteria > Ensifer)
Projected from a reference pathway through KEGG orthologs, so not all of it need apply to this organism.
Only part of this genome's gene assignments is listed here.
Class: Metabolism > Amino acid metabolism

Histidine biosynthesis, PRPP => histidine (module M00026, complete in this genome)
(1) 5-Phospho-alpha-D-ribose 1-diphosphate <=> 1-(5-Phospho-D-ribosyl)-ATP. 1-(5-Phospho-D-ribosyl)-ATP + Diphosphate <=> ATP + 5-Phospho-alpha-D-ribose 1-diphosphate (R01071, EC 2.4.2.17). Catalysed by ATP phosphoribosyltransferase: hisG (ACEP9W_10110).
(2) 1-(5-Phospho-D-ribosyl)-ATP => Phosphoribosyl-AMP. Reaction R04035.
(3) Phosphoribosyl-AMP => 5-(5-Phospho-D-ribosylaminoformimino)-1-(5-phosphoribosyl)-imidazole-4-carboxamide. Phosphoribosyl-AMP + H2O <=> 5-(5-Phospho-D-ribosylaminoformimino)-1-(5-phosphoribosyl)-imidazole-4-carboxamide (R04037, EC 3.5.4.19). Catalysed by phosphoribosyl-AMP cyclohydrolase: hisI (ACEP9W_06755).
(4) 5-(5-Phospho-D-ribosylaminoformimino)-1-(5-phosphoribosyl)-imidazole-4-carboxamide <=> N-(5'-Phospho-D-1'-ribulosylformimino)-5-amino-1-(5''-phospho-D-ribosyl)-4-imidazolecarboxamide (R04640, EC 5.3.1.16). Catalysed by phosphoribosylformimino-5-aminoimidazole carboxamide ribotide isomerase: hisA (ACEP9W_13905).
(5) N-(5'-Phospho-D-1'-ribulosylformimino)-5-amino-1-(5''-phospho-D-ribosyl)-4-imidazolecarboxamide => D-erythro-1-(Imidazol-4-yl)glycerol 3-phosphate. N-(5'-Phospho-D-1'-ribulosylformimino)-5-amino-1-(5''-phospho-D-ribosyl)-4-imidazolecarboxamide + L-Glutamine <=> D-erythro-1-(Imidazol-4-yl)glycerol 3-phosphate + 1-(5'-Phosphoribosyl)-5-amino-4-imidazolecarboxamide + L-Glutamate (R04558, EC 4.3.2.10). Catalysed by imidazole glycerol-phosphate synthase subunit HisF: hisF (ACEP9W_13910); imidazole glycerol-phosphate synthase subunit HisH: hisH (ACEP9W_13900).
(6) D-erythro-1-(Imidazol-4-yl)glycerol 3-phosphate => 3-(Imidazol-4-yl)-2-oxopropyl phosphate. D-erythro-1-(Imidazol-4-yl)glycerol 3-phosphate <=> 3-(Imidazol-4-yl)-2-oxopropyl phosphate + H2O (R03457, EC 4.2.1.19). Catalysed by imidazoleglycerol-phosphate dehydratase: hisB (ACEP9W_13890).
(7) 3-(Imidazol-4-yl)-2-oxopropyl phosphate <=> L-Histidinol phosphate. Reaction R03243.
(8) L-Histidinol phosphate => L-Histidinol. L-Histidinol phosphate + H2O <=> L-Histidinol + Orthophosphate (R03013, EC 3.1.3.15). Catalysed by histidinol-phosphatase: hisN (ACEP9W_16735).
(9) L-Histidinol => L-Histidinal. L-Histidinol + NAD+ <=> L-Histidinal + NADH + H+ (R03012, EC 1.1.1.23). Catalysed by histidinol dehydrogenase: hisD (ACEP9W_11060).
(10) L-Histidinal => L-Histidine. L-Histidinal + H2O + NAD+ <=> L-Histidine + NADH + H+ (R01163, EC 1.1.1.23). Catalysed by histidinol dehydrogenase: hisD.

Histidine degradation, histidine => N-formiminoglutamate => glutamate (module M00045, complete in this genome)
(1) L-Histidine => Urocanate. L-Histidine <=> Urocanate + Ammonia (R01168, EC 4.3.1.3). Catalysed by histidine ammonia-lyase: hutH (ACEP9W_18135), hutH (ACEP9W_21060), hutH (ACEP9W_29055).
(2) Urocanate => 4-Imidazolone-5-propanoate. 4-Imidazolone-5-propanoate <=> Urocanate + H2O (R02914, EC 4.2.1.49). Catalysed by urocanate hydratase: hutU (ACEP9W_18125).
(3) 4-Imidazolone-5-propanoate => N-Formimino-L-glutamate. 4-Imidazolone-5-propanoate + H2O <=> N-Formimino-L-glutamate (R02288, EC 3.5.2.7). Catalysed by imidazolonepropionase: hutI (ACEP9W_18140).
(4) N-Formimino-L-glutamate => N-Formyl-L-glutamate. N-Formimino-L-glutamate + H2O <=> N-Formyl-L-glutamate + Ammonia (R02286, EC 3.5.3.13). Catalysed by formimidoylglutamate deiminase: hutF (ACEP9W_17330).
(5) N-Formyl-L-glutamate => L-Glutamate. N-Formyl-L-glutamate + H2O <=> Formate + L-Glutamate (R00525, EC 3.5.1.68). Catalysed by N-formylglutamate deformylase: hutG (ACEP9W_18130).

Further reactions
  Imidazole-4-acetaldehyde => Imidazole-4-acetate. Imidazole-4-acetaldehyde + NAD+ + H2O <=> Imidazole-4-acetate + NADH + H+ (R04065, EC 1.2.1.3). Catalysed by aldehyde dehydrogenase (NAD+): ACEP9W_18000.

Modules complete in this genome
  Histidine biosynthesis, PRPP => histidine (M00026)
  Histidine degradation, histidine => N-formiminoglutamate => glutamate (M00045)
